# Protein export - Sodalis praecaptivus
KEGG pathway sod03060
Organism: Sodalis praecaptivus (Prokaryotes > Bacteria > Enterobacteria > Sodalis)
Genes are placed on KEGG's reference pathway by orthology. The organism may not use every step.
Class: Genetic Information Processing > Folding, sorting and degradation

Genes:
* secY (Sant_0446): Preprotein translocase subunit [K03076]
* secE (Sant_3929): Preprotein translocase subunit [K03073]
* secG (Sant_3458): Preprotein translocase subunit [K03075]
* secD (Sant_3027): Protein-export membrane protein [K03072]
* secF (Sant_3026): Preprotein translocase subunit [K03074]
* yajC (Sant_3028): Preprotein translocase subunit [K03210]
* yidC (Sant_0072): Membrane protein [K03217]
* secA (Sant_3344): Preprotein translocase subunit [K03070; EC 7.4.2.8]
* secB (Sant_3995): Preprotein translocase subunit [K03071]
* secM (Sant_3345): SecA regulator [K13301]
* ffh (Sant_3214): Signal recognition particle protein [K03106; EC 3.6.5.4]
* ftsY (Sant_0230): Cell division protein [K03110]
* tatA (Sant_0252): Sec-independent protein translocase protein [K03116]
* tatB (Sant_0253): Sec-independent protein translocase protein [K03117]
* tatC (Sant_0254): Sec-independent protein translocase subunit [K03118]
* tatE (Sant_2832): Twin arginine translocase protein E [K03425]
* lepB (Sant_1097): Signal peptidase I [K03100; EC 3.4.21.89]
* lspA (Sant_3395): Lipoprotein signal peptidase [K03101; EC 3.4.23.36]
